Tricarboxylic acid cycle in Shimazuella alba

Class: Carbohydrate metabolism. Proteins placed by automatic annotation (unreviewed entries).

Sub-pathway: (S)-malate from fumarate
Step 1 of 1: fumarate hydratase (EC 4.2.1.2). Genes: fumC (GSM42_16020, A0A6I4VZ19)
  (S)-malate = fumarate + H2O [RHEA:12460]

Sub-pathway: oxaloacetate from (S)-malate (quinone route)
Step 1 of 1: malate dehydrogenase (quinone) (EC 1.1.5.4). Genes: mqo (GSM42_01435, A0A6I4VQ83)
  (S)-malate + a quinone = a quinol + oxaloacetate [RHEA:46012]

Sub-pathway: isocitrate from oxaloacetate
Step 1 of 2: citrate synthase (unknown stereospecificity) (EC 2.3.3.16); citrate (Si)-synthase (EC 2.3.3.1). Genes: GSM42_10385 (A0A6I4W095)
  oxaloacetate + acetyl-CoA + H2O = citrate + CoA + H(+) [RHEA:16845]
Step 2 of 2: aconitate hydratase (EC 4.2.1.3). Genes: acnA (GSM42_09205, A0A6I4W0T6)
  citrate = D-threo-isocitrate [RHEA:10336]

Sub-pathway: succinate from succinyl-CoA (ligase route)
Step 1 of 1: succinate--CoA ligase (ADP-forming) (EC 6.2.1.5); succinate--CoA ligase (GDP-forming) (EC 6.2.1.4). Genes: sucD (GSM42_14390, A0A6I4VV52), sucC (GSM42_14385, A0A6I4W3K4)
  succinate + ATP + CoA = succinyl-CoA + ADP + phosphate [RHEA:17661]
  GTP + succinate + CoA = succinyl-CoA + GDP + phosphate [RHEA:22120]
